MapMan bin: RNA processing > RNA modification > mRNA methylation > adenosine N6-methylation > adenosine N6-methyltransferase complex > component MTA
Species: Chenopodium quinoa
Database: MapMan bin assignment (MapMan store resource 546)
Identifier: 16.2.5.1.1.1
Parent bin: RNA processing > RNA modification > mRNA methylation > adenosine N6-methylation > adenosine N6-methyltransferase complex

Genes assigned to this bin (2):
- aur62019903-ra
- aur62007039-ra
